One subsystem of Bipolaris_sorokiniana_COBRApy_compatible (JorgeAEP/JorgeEspejel_MasterThesis), a genome-scale metabolic model of Bipolaris sorokiniana: 29 reactions and 23 genes.

1. farnesyl-diphosphate:farnesyl-diphosphate farnesyltransferase, EC 2.5.1.21, 2.5.1.96, 2.5.1.103
   2 trans,trans-Farnesyl diphosphate <-> Diphosphate + Presqualene diphosphate  (system)
   Genes: COCSADRAFT_35564
   Rhea 22675; KEGG R00702
   Note: Included by getKEGGModelForOrganism (using HMMs)

2. geranylgeranyl-diphosphate:geranylgeranyl-diphosphate geranylgeranyltransferase (prephytoene-diphosphate-forming), EC 2.5.1.32, 2.5.1.148
   2 Geranylgeranyl diphosphate <-> Diphosphate + Prephytoene diphosphate  (system)
   Genes: COCSADRAFT_113999
   Rhea 22299; KEGG R02065
   Note: Included by getKEGGModelForOrganism (using HMMs)

3. prephytoene diphosphate:geranylgeranyl-diphosphate geranylgeranyltransferase, EC 2.5.1.32
   Prephytoene diphosphate <-> Diphosphate + 15-cis-Phytoene  (system)
   Genes: COCSADRAFT_113999
   Rhea 34482; KEGG R04218
   Note: Included by getKEGGModelForOrganism (using HMMs)

4. 15-cis-phytoene:acceptor oxidoreductase, EC 1.3.99.28, 1.3.99.29, 1.3.99.30, 1.3.99.31
   Acceptor + 15-cis-Phytoene <-> Reduced acceptor + all-trans-Phytofluene  (system)
   Genes: COCSADRAFT_304602
   Rhea 30606; KEGG R09692
   Note: Included by getKEGGModelForOrganism (using HMMs)

5. 15-cis-phytoene:acceptor oxidoreductase, EC 1.3.5.5, 1.3.99.28, 1.3.99.29, 1.3.99.30
   Acceptor + all-trans-Phytofluene <-> Reduced acceptor + all-trans-zeta-Carotene  (system)
   Genes: COCSADRAFT_304602
   Rhea 30610; KEGG R04787
   Note: Included by getKEGGModelForOrganism (using HMMs)

6. zeta-carotene,hydrogen-donor:oxygen oxidoreductase, EC 1.3.5.6, 1.3.99.26, 1.3.99.28, 1.3.99.30
   Oxygen + Reduced acceptor + all-trans-zeta-Carotene <-> 2 H2O + Acceptor + all-trans-Neurosporene  (system)
   Genes: COCSADRAFT_304602
   Rhea 30614; KEGG R04798
   Note: Included by getKEGGModelForOrganism (using HMMs)

7. neurosporene,hydrogen-donor:oxygen oxidoreductase, EC 1.3.5.6, 1.3.99.26, 1.3.99.30, 1.3.99.31
   Oxygen + Reduced acceptor + all-trans-Neurosporene <-> 2 H2O + Acceptor + Lycopene  (system)
   Genes: COCSADRAFT_304602
   Rhea 30626; KEGG R04800
   Note: Included by getKEGGModelForOrganism (using HMMs)

8. 15-cis-phytoene:acceptor oxidoreductase (3,4-didehydrolycopene-forming), EC 1.3.99.30
   Oxygen + Reduced acceptor + Lycopene <-> H2O + Acceptor + 3,4-Dehydrolycopene  (system)
   Genes: COCSADRAFT_304602
   Rhea 30982; KEGG R07518
   Note: Included by getKEGGModelForOrganism (using HMMs)

9. lycopene cyclase, EC 5.5.1.19
   3,4-Dehydrolycopene <-> Torulene  (system)
   Genes: COCSADRAFT_113999
   KEGG R10508
   Note: Included by getKEGGModelForOrganism (using HMMs)

10. torulene:oxygen 4',5'-oxidoreductase (bond-cleaving), EC 1.13.11.59
   Oxygen + Torulene <-> 3-Methyl-2-butenal + 4'-Apo-beta,psi-caroten-4'-al  (system)
   Genes: COCSADRAFT_264699
   Rhea 31522; KEGG R09782
   Note: Included by getKEGGModelForOrganism (using HMMs)

11. 4'-apo-beta,psi-carotenal:NAD+ oxidoreductase, EC 1.2.1.82
   H2O + NAD+ + 4'-Apo-beta,psi-caroten-4'-al <-> NADH + H+ + Neurosporaxanthin  (system)
   Genes: COCSADRAFT_32828
   Rhea 31518; KEGG R09783
   Note: Included by getKEGGModelForOrganism (using HMMs)

12. carotenoid beta-end group lyase (decyclizing), EC 5.5.1.19
   Lycopene <-> gamma-Carotene  (system)
   Genes: COCSADRAFT_113999
   Rhea 32222; KEGG R05341
   Note: Included by getKEGGModelForOrganism (using HMMs)

13. carotenoid beta-end group lyase (decyclizing), EC 5.5.1.19
   gamma-Carotene <-> beta-Carotene  (system)
   Genes: COCSADRAFT_113999
   Rhea 32242; KEGG R03824
   Note: Included by getKEGGModelForOrganism (using HMMs)

14. beta-carotene,reduced ferredoxin [iron-sulfur] cluster:oxygen 3-oxidoreductase, EC 1.14.13.-, 1.14.15.24, 1.14.-.-
   Oxygen + H+ + 2 Reduced ferredoxin + beta-Carotene <-> H2O + 2 Oxidized ferredoxin + beta-Cryptoxanthin  (system)
   Genes: COCSADRAFT_99931 or COCSADRAFT_143540 or COCSADRAFT_37040
   Rhea 30326; KEGG R07558
   Note: Included by getKEGGModelForOrganism (using HMMs)

15. zeaxanthin,NADH:oxygen oxidoreductase, EC 1.14.15.21
   Oxygen + 2 H+ + 2 Reduced ferredoxin + Zeaxanthin <-> H2O + 2 Oxidized ferredoxin + Antheraxanthin  (system)
   Genes: COCSADRAFT_218368 or COCSADRAFT_189599 or COCSADRAFT_33969
   KEGG R06946
   Note: Included by getKEGGModelForOrganism (using HMMs)

16. zeaxanthin,NADH:oxygen oxidoreductase, EC 1.14.15.21
   Oxygen + 2 H+ + 2 Reduced ferredoxin + Antheraxanthin <-> H2O + 2 Oxidized ferredoxin + Violaxanthin  (system)
   Genes: COCSADRAFT_218368 or COCSADRAFT_189599 or COCSADRAFT_33969
   KEGG R06947
   Note: Included by getKEGGModelForOrganism (using HMMs)

17. alpha-carotene,reduced ferredoxin [iron-sulfur] cluster:oxygen 3-oxidoreductase, EC 1.14.15.24, 1.14.-.-
   Oxygen + H+ + 2 Reduced ferredoxin + alpha-Carotene <-> H2O + 2 Oxidized ferredoxin + Zeinoxanthin  (system)
   Genes: COCSADRAFT_99931 or COCSADRAFT_143540 or COCSADRAFT_37040
   KEGG R07530
   Note: Included by getKEGGModelForOrganism (using HMMs)

18. beta-cryptoxanthin,reduced ferredoxin [iron-sulfur] cluster:oxygen 3-oxidoreductase, EC 1.14.13.-, 1.14.15.24, 1.14.-.-
   Oxygen + H+ + 2 Reduced ferredoxin + beta-Cryptoxanthin <-> H2O + 2 Oxidized ferredoxin + Zeaxanthin  (system)
   Genes: COCSADRAFT_99931 or COCSADRAFT_143540 or COCSADRAFT_37040
   Rhea 30330; KEGG R07559
   Note: Included by getKEGGModelForOrganism (using HMMs)

19. zeinoxanthin,[reduced NADPH---hemoprotein reductase]:oxygen oxidoreductase (3-hydroxylating), EC 1.14.14.158
   Oxygen + [Reduced NADPH---hemoprotein reductase] + Zeinoxanthin <-> H2O + [Oxidized NADPH---hemoprotein reductase] + Lutein  (system)
   Genes: COCSADRAFT_99931 or COCSADRAFT_143540 or COCSADRAFT_37040 or COCSADRAFT_40532 or COCSADRAFT_148934
   Rhea 57355; KEGG R07531
   Note: Included by getKEGGModelForOrganism (using HMMs)

20. carotenoid psi-end group lyase (decyclizing), EC 5.5.1.18
   Lycopene <-> delta-Carotene  (system)
   Rhea 53127; KEGG R06963

21. carotenoid beta-end group lyase (decyclizing), EC 5.5.1.19
   delta-Carotene <-> alpha-Carotene  (system)
   KEGG R06962

22. alpha-carotene,[reduced NADPH---hemoprotein reductase]:oxygen oxidoreductase (3-hydroxylating), EC 1.14.14.158
   Oxygen + [Reduced NADPH---hemoprotein reductase] + alpha-Carotene -> H2O + [Oxidized NADPH---hemoprotein reductase] + alpha-Cryptoxanthin  (system)
   Genes: COCSADRAFT_99931 or COCSADRAFT_143540 or COCSADRAFT_37040 or COCSADRAFT_40532 or COCSADRAFT_148934
   Rhea 30402; KEGG R07850
   Note: Included by getKEGGModelForOrganism (using HMMs)

23. prephytoene diphosphate:geranylgeranyl-diphosphate geranylgeranyltransferase, EC 2.5.1.32
   Prephytoene diphosphate <-> Diphosphate + all-trans-Phytoene  (system)
   Genes: COCSADRAFT_113999
   KEGG R07270
   Note: Included by getKEGGModelForOrganism (using HMMs)

24. 9'-cis-neoxanthin:9-cis-epoxycarotenoid dioxygenase, EC 1.13.11.51
   Oxygen + 9'-cis-Neoxanthin <-> Xanthoxin + C25-Allenic-apo-aldehyde  (system)
   Genes: COCSADRAFT_153118 or COCSADRAFT_35412
   Rhea 19680; KEGG R06952
   Note: Included by getKEGGModelForOrganism (using HMMs)

25. 9-cis-violaxanthin:9-cis-epoxycarotenoid dioxygenase, EC 1.13.11.51
   Oxygen + 9-cis-Violaxanthin <-> Xanthoxin + C25-Epoxy-apo-aldehyde  (system)
   Genes: COCSADRAFT_153118 or COCSADRAFT_35412
   Rhea 16544; KEGG R06953
   Note: Included by getKEGGModelForOrganism (using HMMs)

26. xanthoxin:NAD+ oxidoreductase, EC 1.1.1.288
   NAD+ + Xanthoxin <-> NADH + H+ + Abscisic aldehyde  (system)
   Genes: COCSADRAFT_203869 or COCSADRAFT_99488
   Rhea 12551; KEGG R06954
   Note: Included by getKEGGModelForOrganism (using HMMs)

27. abscisic-aldehyde:oxygen oxidoreductase, EC 1.2.3.14
   H2O + Oxygen + Abscisic aldehyde <-> Hydrogen peroxide + Abscisate  (system)
   Genes: COCSADRAFT_105648 or COCSADRAFT_172265
   Rhea 20532; KEGG R06957
   Note: Included by getKEGGModelForOrganism (using HMMs)

28. beta-D-glucopyranosyl abscisate glucohydrolase, EC 3.2.1.175
   H2O + Abscisic acid glucose ester <-> D-Glucose + Abscisate  (system)
   Genes: XP_007704531.1
   Rhea 31350; KEGG R09723
   Note: Included by getKEGGModelForOrganism (using HMMs)

29. R13562, EC 1.14.11.-
   Oxygen + 2-Oxoglutarate + (11R)-Methyl carlactonoate <-> CO2 + Succinate + (11R)-Hydroxymethyl carlactonoate  (system)
   Genes: COCSADRAFT_269231 or COCSADRAFT_288780 or COCSADRAFT_226314
   KEGG R13562
   Note: Included by getKEGGModelForOrganism (using HMMs)

Subsystem: Carotenoid biosynthesis